One subsystem of KBase model GCF_000013865.1, a genome-scale metabolic model of Polaromonas sp. JS666: 9 reactions and 5 genes.
The model file names no subsystems; reactions are grouped by the subsystem or pathway that their identifiers have in BiGG, VMH, KEGG or MetaCyc, so a group may be only a fragment of its pathway.

reaction | equation | compartment | EC | gene rule | PMID
D-ribulose 5-phosphate formate-lyase (L-3,4-dihydroxybutan-2-one 4-phosphate-forming) | D-Ribulose5-phosphate -> Formate + H+ + 3-4-dihydroxy-2-butanone4-phosphate | cytosol | 4.1.99.12 | BPRO_RS14370 | -
5-amino-6-(D-ribitylamino)uracil butanedionetransferase | 4--1-D-Ribitylamino-5-aminouracil + 3-4-dihydroxy-2-butanone4-phosphate <-> 2 H2O + Phosphate + H+ + 6-7-Dimethyl-8--1-D-ribityllumazine | cytosol | 2.5.1.78 | BPRO_RS14375 | -
6,7-Dimethyl-8-(1-D-ribityl)lumazine:6,7-dimethyl-8-(1-D-ribityl)lumazine 2,3-butanediyltransferase | H+ + 2 6-7-Dimethyl-8--1-D-ribityllumazine -> Riboflavin + 4--1-D-Ribitylamino-5-aminouracil | cytosol | 2.5.1.9 | BPRO_RS14365 | -
ATP:riboflavin 5'-phosphotransferase | ATP + Riboflavin <-> ADP + FMN + H+ | cytosol | 2.7.1.26 | BPRO_RS19220 | -
ATP:FMN adenylyltransferase | ATP + FMN -> PPi + FAD | cytosol | 2.7.7.2 | BPRO_RS19220 | -
GTP 7,8-8,9-dihydrolase (diphosphate-forming) | 3 H2O + GTP -> PPi + Formate + 3 H+ + 2,5-Diamino-6-(5'-phosphoribosylamino)-4-pyrimidineone | cytosol | 3.5.4.25 | BPRO_RS14370 | -
2,5-Diamino-6-hydroxy-4-(5-phosphoribosylamino)-pyrimidine 2-aminohydrolase | H2O + H+ + 2,5-Diamino-6-(5'-phosphoribosylamino)-4-pyrimidineone -> NH3 + 5-Amino-6--5-phosphoribosylaminouracil | cytosol | 3.5.4.26 | BPRO_RS14360 | -
5-amino-6-(5-phosphoribitylamino)uracil:NADP+ 1'-oxidoreductase | NADP + 5-Amino-6--5-phosphoribitylaminouracil <-> NADPH + H+ + 5-Amino-6--5-phosphoribosylaminouracil | cytosol | 1.1.1.193 | BPRO_RS14360 | -
pyrimidine phosphatase | H2O + 5-Amino-6--5-phosphoribitylaminouracil -> Phosphate + 4--1-D-Ribitylamino-5-aminouracil | cytosol | 3.1.3.-, 3.1.3.104 | - | -

Subsystem: Riboflavin metabolism